Organism: Bacteroides finegoldii DSM 17565
Category: Metabolite Pathway / Metabolic
Propagated by homology from SMP0002073

Summary:
The pathway begins with the introduction of deoxycytidine into the cytosol, either through a nupG symporter or a nupC symporter. Once inside it is deaminated when reacting with a water molecule, a hydrogen ion and a deoxycytidine deaminase resulting in the release of an ammonium and a deoxyuridine. Deoxyuridine can also be imported through a nupG symporter or a nupC symporter. Deoxyuridine can react with an ATP through a deoxyuridine kinase resulting in the release of a ADP , a hydrogen ion and a dUMP. Deoxyuridine can also react with a phosphate through a uracil phosphorylase resulting in the release of a uracil and a deoxy-alpha-D-ribose 1-phosphate. This compound in turn reacts with a thymine through a thymidine phosphorylase resulting in the release of a phosphate and a thymidine. Thymidine in turn reacts with an ATP through a thymidine kinase resulting in a release of an ADP, a hydrogen ion and a dTMP

Reactions among these elements:
1. Thymidine + Adenosine triphosphate => 5-Thymidylic acid + Adenosine diphosphate + Hydrogen Ion; catalysed by thymidine kinase
2. Deoxycytidine + Water + Hydrogen Ion => Ammonium + Deoxyuridine; catalysed by cytidine deaminase
3. Deoxyuridine + Adenosine triphosphate => dUMP + Adenosine diphosphate; catalysed by thymidine kinase

Proteins:
Transporter; Thymidine kinase; Cytidine deaminase

Genes in the diagram:
BACFIN_07840, BACFIN_08611, tdk, BACFIN_07106, BACFIN_05513

Compounds and other labels in the diagram:
5-Thymidylic acid; Adenosine diphosphate; Adenosine triphosphate; Ammonium; Deoxycytidine; Deoxyribose 1-phosphate; Deoxyuridine; Hydrogen Ion; Magnesium; Phosphate; Protein; Thymidine; Thymine; Uracil; Water

Pathway: Salvage Pathways of Pyrimidine Deoxyribonucleotides (SMP0645751)